# Pyruvate metabolism - Alkalimarinus sediminis
KEGG pathway asem00620
Organism: Alkalimarinus sediminis (Prokaryotes > Bacteria > other Gammaproteobacteria > Alkalimarinus)
Projected from a reference pathway through KEGG orthologs, so not all of it need apply to this organism.
Class: Metabolism > Carbohydrate metabolism

Pyruvate oxidation, pyruvate => acetyl-CoA (module M00307, complete in this genome):
1. Pyruvate + Thiamin diphosphate => 2-(alpha-Hydroxyethyl)thiamine diphosphate. Pyruvate + Thiamin diphosphate <=> 2-(alpha-Hydroxyethyl)thiamine diphosphate + CO2 (R00014, EC 1.2.4.1). Catalysed by pyruvate dehydrogenase E1 component: aceE (NNL22_14310).
2. 2-(alpha-Hydroxyethyl)thiamine diphosphate + Enzyme N6-(lipoyl)lysine <=> [Dihydrolipoyllysine-residue acetyltransferase] S-acetyldihydrolipoyllysine + Thiamin diphosphate (R03270, EC 1.2.4.1). Catalysed by pyruvate dehydrogenase E1 component: aceE.
3. [Dihydrolipoyllysine-residue acetyltransferase] S-acetyldihydrolipoyllysine <=> Acetyl-CoA + Enzyme N6-(dihydrolipoyl)lysine. Acetyl-CoA + Enzyme N6-(dihydrolipoyl)lysine <=> CoA + [Dihydrolipoyllysine-residue acetyltransferase] S-acetyldihydrolipoyllysine (R02569, EC 2.3.1.12). Catalysed by pyruvate dehydrogenase E2 component (dihydrolipoyllysine-residue acetyltransferase): aceF (NNL22_14305).
Alternative to steps 1-3: Pyruvate => Acetyl-CoA. Pyruvate + CoA + NAD+ <=> Acetyl-CoA + CO2 + NADH + H+ (R00209, EC 1.2.1.104). Catalysed by pyruvate dehydrogenase E1 component: aceE; dihydrolipoyl dehydrogenase: lpdA (NNL22_04925), NNL22_15315; pyruvate dehydrogenase E2 component (dihydrolipoyllysine-residue acetyltransferase): aceF. Alternatively: 2 Reduced ferredoxin + Acetyl-CoA + CO2 + 2 H+ <=> 2 Oxidized ferredoxin + Pyruvate + CoA (R01196, EC 1.2.7.1). Catalysed by pyruvate-ferredoxin/flavodoxin oxidoreductase: nifJ (NNL22_06550). Alternatively: Pyruvate + CoA + Oxidized flavodoxin <=> Acetyl-CoA + CO2 + Reduced flavodoxin (R10866, EC 1.2.8.1). Catalysed by pyruvate-ferredoxin/flavodoxin oxidoreductase: nifJ.
4. Enzyme N6-(dihydrolipoyl)lysine <=> Enzyme N6-(lipoyl)lysine. Enzyme N6-(dihydrolipoyl)lysine + NAD+ <=> Enzyme N6-(lipoyl)lysine + NADH + H+ (R07618, EC 1.8.1.4). Catalysed by dihydrolipoyl dehydrogenase: lpdA, NNL22_15315.

Phosphate acetyltransferase-acetate kinase pathway, acetyl-CoA => acetate (module M00579, complete in this genome):
1. Acetyl-CoA <=> Acetyl phosphate. Acetyl-CoA + Orthophosphate <=> CoA + Acetyl phosphate (R00230, EC 2.3.1.8). Catalysed by phosphate acetyltransferase: pta (NNL22_04785).
2. Acetyl phosphate <=> Acetate. ATP + Acetate <=> ADP + Acetyl phosphate (R00315, EC 2.7.2.1). Catalysed by acetate kinase: NNL22_04790.

C4-dicarboxylic acid cycle, NADP - malic enzyme type (module M00172, partly present):
1. Phosphoenolpyruvate => Oxaloacetate. Orthophosphate + Oxaloacetate <=> H2O + Phosphoenolpyruvate + CO2 (R00345, EC 4.1.1.31). Catalysed by phosphoenolpyruvate carboxylase: ppc (NNL22_02890).
2. Oxaloacetate <=> (S)-Malate. Reaction R00343. No gene is listed for this step.
3. (S)-Malate <=> Pyruvate + CO2. (S)-Malate + NADP+ <=> Pyruvate + CO2 + NADPH + H+ (R00216, EC 1.1.1.40). Catalysed by malate dehydrogenase (oxaloacetate-decarboxylating)(NADP+): NNL22_13465.
4. Pyruvate <=> Phosphoenolpyruvate. Reaction R00206. No gene is listed for this step.

Further reactions:
Pyruvate <=> Phosphoenolpyruvate. ATP + Pyruvate + H2O <=> AMP + Phosphoenolpyruvate + Orthophosphate (R00199, EC 2.7.9.2). Catalysed by pyruvate, water dikinase: ppsA (NNL22_07905).
Acetate <=> Acetyl adenylate. ATP + Acetate <=> Diphosphate + Acetyl adenylate (R00316, EC 6.2.1.1). Catalysed by acetyl-CoA synthetase: acs (NNL22_02990).
Acetyl adenylate <=> Acetyl-CoA. Acetyl adenylate + CoA <=> AMP + Acetyl-CoA (R00236, EC 6.2.1.1). Catalysed by acetyl-CoA synthetase: acs.
Acetyl-CoA => Acetoacetyl-CoA. 2 Acetyl-CoA <=> CoA + Acetoacetyl-CoA (R00238, EC 2.3.1.9). Catalysed by acetyl-CoA C-acetyltransferase: NNL22_02445, NNL22_09025, NNL22_09770, NNL22_10470.
Acetyl-CoA => (S)-Malate. (S)-Malate + CoA <=> Acetyl-CoA + H2O + Glyoxylate (R00472, EC 2.3.3.9). Catalysed by malate synthase: NNL22_05910.
Acetyl-CoA => Malonyl-CoA. ATP + Acetyl-CoA + HCO3- <=> ADP + Orthophosphate + Malonyl-CoA (R00742, EC 6.4.1.2). Catalysed by acetyl-CoA carboxylase, biotin carboxylase subunit: accC (NNL22_15275); acetyl-CoA carboxylase carboxyl transferase subunit alpha: accA (NNL22_03225); acetyl-CoA carboxylase carboxyl transferase subunit beta: accD (NNL22_05610); acetyl-CoA carboxylase biotin carboxyl carrier protein: accB (NNL22_15270).
Acetyl-CoA => alpha-Isopropylmalate. alpha-Isopropylmalate + CoA <=> Acetyl-CoA + 3-Methyl-2-oxobutanoic acid + H2O (R01213, EC 2.3.3.13). Catalysed by 2-isopropylmalate synthase: leuA (NNL22_00655), NNL22_12610.
Oxaloacetate <=> Phosphoenolpyruvate. ATP + Oxaloacetate <=> ADP + Phosphoenolpyruvate + CO2 (R00341, EC 4.1.1.49). Catalysed by phosphoenolpyruvate carboxykinase (ATP): NNL22_16345.
Oxaloacetate => Pyruvate. Oxaloacetate + 2 Sodium cation <=> Pyruvate + CO2 + 2 Sodium cation (R12212, EC 7.2.4.2). Catalysed by oxaloacetate decarboxylase (Na+ extruding) subunit alpha: oadA (NNL22_09375); oxaloacetate decarboxylase (Na+ extruding) subunit gamma: NNL22_09380; carboxybiotin decarboxylase: NNL22_09370.
(S)-Malate <=> Fumarate. (S)-Malate <=> Fumarate + H2O (R01082, EC 4.2.1.2). Catalysed by fumarate hydratase, class I: NNL22_08875.
(S)-Malate <=> Oxaloacetate. (S)-Malate + FAD <=> Oxaloacetate + FADH2 (R01257, EC 1.1.5.4). Catalysed by malate dehydrogenase (quinone): mqo (NNL22_00630).
Ethanol <=> Acetaldehyde. Ethanol + NAD+ <=> Acetaldehyde + NADH + H+ (R00754, EC 1.1.1.1). Catalysed by S-(hydroxymethyl)glutathione dehydrogenase / alcohol dehydrogenase: NNL22_06930.
(R)-S-Lactoylglutathione => (R)-Lactate. (R)-S-Lactoylglutathione + H2O <=> Glutathione + (R)-Lactate (R01736, EC 3.1.2.6). Catalysed by hydroxyacylglutathione hydrolase: gloB (NNL22_05735), NNL22_07975.
(R)-S-Lactoylglutathione <=> Methylglyoxal. (R)-S-Lactoylglutathione <=> Glutathione + Methylglyoxal (R02530, EC 4.4.1.5). Catalysed by lactoylglutathione lyase: gloA (NNL22_12115).

Other genes on the map:
NNL22_11580: fumarylacetoacetate hydrolase family protein [K29029; EC 5.3.2.2]

Modules complete in this genome:
Phosphate acetyltransferase-acetate kinase pathway, acetyl-CoA => acetate (M00579)
Pyruvate oxidation, pyruvate => acetyl-CoA (M00307)
